A KEGG organism pathway
Organism: Pseudoalteromonas sp. MT33b (Prokaryotes > Bacteria > other Gammaproteobacteria > Pseudoalteromonas)
Derived from the reference map by orthology, which does not show that the pathway is active here.
Only part of this genome's gene assignments is listed here.

## Reactions
- O-1-Alk-1-enyl-2-acyl-sn-glycero-3-phosphoethanolamine => 1-(1-Alkenyl)-sn-glycero-3-phosphoethanolamine. O-1-Alk-1-enyl-2-acyl-sn-glycero-3-phosphoethanolamine + H2O <=> 1-(1-Alkenyl)-sn-glycero-3-phosphoethanolamine + Carboxylate (R07379, EC 3.1.1.4). Catalysed by phospholipase A1/A2: H3302_01085.
- 1-Radyl-2-acyl-sn-glycero-3-phosphocholine => 1-Organyl-2-lyso-sn-glycero-3-phosphocholine. 1-Radyl-2-acyl-sn-glycero-3-phosphocholine + H2O <=> 1-Organyl-2-lyso-sn-glycero-3-phosphocholine + Carboxylate (R07387, EC 3.1.1.4). Catalysed by phospholipase A1/A2: H3302_01085.

Name of this pathway: Ether lipid metabolism - Pseudoalteromonas sp. MT33b
KEGG pathway psmb00565
Class: Metabolism > Lipid metabolism
